Pathway: Biosynthesis of various plant secondary metabolites - Staphylococcus capitis subsp. capitis
KEGG pathway scap00999
Organism: Staphylococcus capitis subsp. capitis (Prokaryotes > Bacteria > Bacilli > Staphylococcus)
Projected from a reference pathway through KEGG orthologs, so not all of it need apply to this organism.
Class: Metabolism > Biosynthesis of other secondary metabolites

[Reactions]
L-Methionine => S-Adenosyl-L-methionine. Orthophosphate + Diphosphate + S-Adenosyl-L-methionine <=> ATP + L-Methionine + H2O (R00177, EC 2.5.1.6). Catalysed by S-adenosylmethionine synthetase: metK (AYP1020_1062).
3-Dehydroshikimate => 3,5-Dehydroshikimate. 3-Dehydroshikimate + NADP+ <=> 3,5-Dehydroshikimate + NADPH + H+ (R12885, EC 1.1.1.25). Catalysed by shikimate dehydrogenase: aroE (AYP1020_0893).
